A KEGG organism pathway
Organism: Luteibacter aegosomatis (Prokaryotes > Bacteria > other Gammaproteobacteria > Luteibacter)
Derived from the reference map by orthology, which does not show that the pathway is active here.
Only part of this genome's gene assignments is listed here.

## Reaction sequence 1 (genes listed for only part of it)
(1) 5-Phospho-alpha-D-ribose 1-diphosphate + L-Glutamine => 5-Phosphoribosylamine. 5-Phosphoribosylamine + Diphosphate + L-Glutamate <=> L-Glutamine + 5-Phospho-alpha-D-ribose 1-diphosphate + H2O (R01072, EC 2.4.2.14). Catalysed by amidophosphoribosyltransferase: purF (L2Y94_13825).
(2) 5-Phosphoribosylamine => 5'-Phosphoribosylglycinamide. ATP + 5-Phosphoribosylamine + Glycine <=> ADP + Orthophosphate + 5'-Phosphoribosylglycinamide (R04144, EC 6.3.4.13). Catalysed by phosphoribosylamine---glycine ligase: purD (L2Y94_01265).
(3) 5'-Phosphoribosylglycinamide => 5'-Phosphoribosyl-N-formylglycinamide. 10-Formyltetrahydrofolate + 5'-Phosphoribosylglycinamide <=> Tetrahydrofolate + 5'-Phosphoribosyl-N-formylglycinamide (R04325, EC 2.1.2.2). Catalysed by phosphoribosylglycinamide formyltransferase 1: purN (L2Y94_04280). Alternatively: Formate + ATP + 5'-Phosphoribosylglycinamide <=> ADP + Orthophosphate + 5'-Phosphoribosyl-N-formylglycinamide (R06974, EC 6.3.1.21). Catalysed by phosphoribosylglycinamide formyltransferase 2: purT (L2Y94_16190).
(4) 5'-Phosphoribosyl-N-formylglycinamide => 2-(Formamido)-N1-(5'-phosphoribosyl)acetamidine. ATP + 5'-Phosphoribosyl-N-formylglycinamide + L-Glutamine + H2O <=> ADP + Orthophosphate + 2-(Formamido)-N1-(5'-phosphoribosyl)acetamidine + L-Glutamate (R04463, EC 6.3.5.3). Catalysed by phosphoribosylformylglycinamidine synthase: purL (L2Y94_17095).
(5) 2-(Formamido)-N1-(5'-phosphoribosyl)acetamidine => Aminoimidazole ribotide. ATP + 2-(Formamido)-N1-(5'-phosphoribosyl)acetamidine <=> ADP + Orthophosphate + Aminoimidazole ribotide (R04208, EC 6.3.3.1). Catalysed by phosphoribosylformylglycinamidine cyclo-ligase: purM (L2Y94_04285).
(6) Aminoimidazole ribotide => 5-Carboxyamino-1-(5-phospho-D-ribosyl)imidazole. Reaction R07404.
(7) 5-Carboxyamino-1-(5-phospho-D-ribosyl)imidazole <=> 1-(5-Phospho-D-ribosyl)-5-amino-4-imidazolecarboxylate (R07405, EC 5.4.99.18). Catalysed by 5-(carboxyamino)imidazole ribonucleotide mutase: purE (L2Y94_15690).
(8) 1-(5-Phospho-D-ribosyl)-5-amino-4-imidazolecarboxylate <=> 1-(5'-Phosphoribosyl)-5-amino-4-(N-succinocarboxamide)-imidazole. Reaction R04591.
(9) 1-(5'-Phosphoribosyl)-5-amino-4-(N-succinocarboxamide)-imidazole <=> 1-(5'-Phosphoribosyl)-5-amino-4-imidazolecarboxamide. 1-(5'-Phosphoribosyl)-5-amino-4-(N-succinocarboxamide)-imidazole <=> Fumarate + 1-(5'-Phosphoribosyl)-5-amino-4-imidazolecarboxamide (R04559, EC 4.3.2.2). Catalysed by adenylosuccinate lyase: purB (L2Y94_08145).
(10) 1-(5'-Phosphoribosyl)-5-amino-4-imidazolecarboxamide => 1-(5'-Phosphoribosyl)-5-formamido-4-imidazolecarboxamide. 10-Formyltetrahydrofolate + 1-(5'-Phosphoribosyl)-5-amino-4-imidazolecarboxamide <=> Tetrahydrofolate + 1-(5'-Phosphoribosyl)-5-formamido-4-imidazolecarboxamide (R04560, EC 2.1.2.3). Catalysed by phosphoribosylaminoimidazolecarboxamide formyltransferase / IMP cyclohydrolase: purH (L2Y94_18575).
(11) 1-(5'-Phosphoribosyl)-5-formamido-4-imidazolecarboxamide <=> IMP. IMP + H2O <=> 1-(5'-Phosphoribosyl)-5-formamido-4-imidazolecarboxamide (R01127, EC 3.5.4.10). Catalysed by phosphoribosylaminoimidazolecarboxamide formyltransferase / IMP cyclohydrolase: purH.

## Reaction sequence 2 (genes listed for only part of it)
(1) IMP => N6-(1,2-Dicarboxyethyl)-AMP. Reaction R01135.
(2) N6-(1,2-Dicarboxyethyl)-AMP => AMP. N6-(1,2-Dicarboxyethyl)-AMP <=> Fumarate + AMP (R01083, EC 4.3.2.2). Catalysed by adenylosuccinate lyase: purB.
(3) AMP <=> ADP. Reaction R00127 or R00333.
(4) ADP <=> ATP. ATP + NDP <=> ADP + Nucleoside triphosphate (R00331, EC 2.7.4.6). Catalysed by nucleoside-diphosphate kinase: ndk (L2Y94_12005).

## Reaction sequence 3 (genes listed for only part of it)
(1) AMP => IMP. Reaction R00181.
(2) IMP => Inosine. IMP + H2O <=> Inosine + Orthophosphate (R01126, EC 3.1.3.5). Catalysed by 5'/3'-nucleotidase: surE (L2Y94_14620).
(3) From the substrate of step 1: AMP => Adenosine. AMP + H2O <=> Adenosine + Orthophosphate (R00183, EC 3.1.3.5). Catalysed by 5'/3'-nucleotidase: surE.
(4) Adenosine => Inosine. Adenosine + H2O <=> Inosine + Ammonia (R01560, EC 3.5.4.4). Catalysed by purine-nucleoside/S-methyl-5'-thioadenosine phosphorylase / adenosine deaminase: pgeF (L2Y94_17400).
(5) Inosine <=> Hypoxanthine. Inosine + Orthophosphate <=> Hypoxanthine + alpha-D-Ribose 1-phosphate (R01863, EC 2.4.2.1). Catalysed by purine-nucleoside/S-methyl-5'-thioadenosine phosphorylase / adenosine deaminase: pgeF.
(6) Hypoxanthine => Xanthine. Hypoxanthine + NAD+ + H2O <=> Xanthine + NADH + H+ (R01768, EC 1.17.1.4). Catalysed by xanthine dehydrogenase YagR molybdenum-binding subunit: L2Y94_00290; xanthine dehydrogenase YagT iron-sulfur-binding subunit: paoA (L2Y94_00280).
(7) Xanthine => Urate. Xanthine + NAD+ + H2O <=> Urate + NADH + H+ (R02103, EC 1.17.1.4). Catalysed by xanthine dehydrogenase YagR molybdenum-binding subunit: L2Y94_00290; xanthine dehydrogenase YagT iron-sulfur-binding subunit: paoA.

## Reaction sequence 4 (genes listed for only part of it)
(1) IMP => Xanthosine 5'-phosphate. IMP + NAD+ + H2O <=> Xanthosine 5'-phosphate + NADH + H+ (R01130, EC 1.1.1.205). Catalysed by IMP dehydrogenase: guaB (L2Y94_11955).
(2) Xanthosine 5'-phosphate => GMP. Reaction R01230 or R01231.
(3) GMP <=> GDP. ATP + GMP <=> ADP + GDP (R00332, EC 2.7.4.8). Catalysed by guanylate kinase: gmk (L2Y94_02715).
(4) GDP <=> GTP. ATP + GDP <=> ADP + GTP (R00330, EC 2.7.4.6). Catalysed by nucleoside-diphosphate kinase: ndk.

## Reaction sequence 5 (genes listed for only part of it)
(1) GMP => Guanosine. GMP + H2O <=> Guanosine + Orthophosphate (R01227, EC 3.1.3.5). Catalysed by 5'/3'-nucleotidase: surE.
(2) Guanosine <=> Guanine. Guanosine + Orthophosphate <=> Guanine + alpha-D-Ribose 1-phosphate (R02147, EC 2.4.2.1). Catalysed by purine-nucleoside/S-methyl-5'-thioadenosine phosphorylase / adenosine deaminase: pgeF.
(3) Guanine => Xanthine. Reaction R01676.
(4) Xanthine => Urate. Reaction R02103 (L2Y94_00290, paoA), as in step 7 of reaction sequence 3.

## Further reactions
  AMP => Adenine. AMP + H2O <=> Adenine + D-Ribose 5-phosphate (R00182, EC 3.2.2.4). Catalysed by pyrimidine/purine-5'-nucleotide nucleosidase: ppnN (L2Y94_15650).
  dADP <=> dATP. ATP + dADP <=> ADP + dATP (R01137, EC 2.7.4.6). Catalysed by nucleoside-diphosphate kinase: ndk.
  dAMP <=> Deoxyadenosine. dAMP + H2O <=> Deoxyadenosine + Orthophosphate (R02088, EC 3.1.3.5). Catalysed by 5'/3'-nucleotidase: surE.
  Adenosine <=> AMP. ATP + Adenosine <=> ADP + AMP (R00185, EC 2.7.1.20). Catalysed by adenosine kinase: L2Y94_03005.
  Adenosine <=> Adenine. Adenosine + Orthophosphate <=> Adenine + alpha-D-Ribose 1-phosphate (R01561, EC 2.4.2.1). Catalysed by purine-nucleoside/S-methyl-5'-thioadenosine phosphorylase / adenosine deaminase: pgeF.
  Xanthosine 5'-phosphate => Xanthosine. Xanthosine 5'-phosphate + H2O <=> Xanthosine + Orthophosphate (R02719, EC 3.1.3.5). Catalysed by 5'/3'-nucleotidase: surE.
  P1,P4-Bis(5'-adenosyl)tetraphosphate => ADP. P1,P4-Bis(5'-adenosyl)tetraphosphate + H2O <=> 2 ADP (R00125, EC 3.6.1.41). Catalysed by bis(5'-nucleosyl)-tetraphosphatase (symmetrical): L2Y94_17645.
  ATP => AMP. ATP + H2O <=> AMP + Diphosphate (R00087, EC 3.6.1.9). Catalysed by nucleoside triphosphate diphosphatase: mazG (L2Y94_04565).
  ATP => 3',5'-Cyclic AMP. ATP <=> 3',5'-Cyclic AMP + Diphosphate (R00089, EC 4.6.1.1). Catalysed by adenylate cyclase: L2Y94_12745.
  dGDP <=> dGTP. ATP + dGDP <=> ADP + dGTP (R01857, EC 2.7.4.6). Catalysed by nucleoside-diphosphate kinase: ndk.
  dGTP => dGMP. dGTP + H2O <=> dGMP + Diphosphate (R01855, EC 3.6.1.-). Catalysed by XTP/dITP diphosphohydrolase: rdgB (L2Y94_02570).
  dGMP <=> Deoxyguanosine. dGMP + H2O <=> Deoxyguanosine + Orthophosphate (R01968, EC 3.1.3.5). Catalysed by 5'/3'-nucleotidase: surE.
  dGMP <=> dGDP. ATP + dGMP <=> ADP + dGDP (R02090, EC 2.7.4.8). Catalysed by guanylate kinase: gmk.
  N6-Succino-2-amino-2'-deoxyadenylate => dZMP. N6-Succino-2-amino-2'-deoxyadenylate <=> dZMP + Fumarate (R12851, EC 4.3.2.2). Catalysed by adenylosuccinate lyase: purB.
  dZMP => dZDP. dZMP + ATP <=> dZDP + ADP (R12852, EC 2.7.4.8). Catalysed by guanylate kinase: gmk.
  dZDP => dZTP. dZDP + ATP <=> dZTP + ADP (R12853, EC 2.7.4.6). Catalysed by nucleoside-diphosphate kinase: ndk.
  GTP => GMP. GTP + H2O <=> GMP + Diphosphate (R00426, EC 3.6.1.9). Catalysed by nucleoside triphosphate diphosphatase: mazG.
  GTP => 3',5'-Cyclic GMP. GTP <=> 3',5'-Cyclic GMP + Diphosphate (R00434, EC 4.6.1.1). Catalysed by adenylate cyclase: L2Y94_12745.
  ITP => IDP. ITP + H2O <=> IDP + Orthophosphate (R00719, EC 3.6.1.73). Catalysed by inosine/xanthosine triphosphatase: yjjX (L2Y94_11735).
  IDP <=> ITP. ATP + IDP <=> ADP + ITP (R00722, EC 2.7.4.6). Catalysed by nucleoside-diphosphate kinase: ndk.
  ITP => IMP. ITP + H2O <=> IMP + Diphosphate (R00720, EC 3.6.1.66). Catalysed by XTP/dITP diphosphohydrolase: rdgB; nucleoside triphosphate diphosphatase: mazG.
  ADP-ribose => D-Ribose 5-phosphate. ADP-ribose + H2O <=> AMP + D-Ribose 5-phosphate (R01054, EC 3.6.1.-). Catalysed by ADP compounds hydrolase: nudE (L2Y94_04555).
  alpha-D-Ribose 1-phosphate <=> D-Ribose 5-phosphate (R01057, EC 5.4.2.2). Catalysed by phosphoglucomutase: pgm (L2Y94_11740); phosphomannomutase / phosphoglucomutase: L2Y94_03960, L2Y94_20105.
  XTP => Xanthosine 5'-phosphate. XTP + H2O <=> Xanthosine 5'-phosphate + Diphosphate (R02720, EC 3.6.1.66). Catalysed by XTP/dITP diphosphohydrolase: rdgB.
  dIDP <=> dITP. ATP + dIDP <=> ADP + dITP (R03530, EC 2.7.4.6). Catalysed by nucleoside-diphosphate kinase: ndk.
  dITP => 2'-Deoxyinosine 5'-phosphate. dITP + H2O <=> 2'-Deoxyinosine 5'-phosphate + Diphosphate (R03531, EC 3.6.1.66). Catalysed by XTP/dITP diphosphohydrolase: rdgB.
  3'-AMP => Adenosine. 3'-AMP + H2O <=> Adenosine + Orthophosphate (R01562, EC 3.1.3.6). Catalysed by 5'/3'-nucleotidase: surE.
  Guanosine 3'-phosphate => Guanosine. Guanosine 3'-phosphate + H2O <=> Guanosine + Orthophosphate (R02148, EC 3.1.3.6). Catalysed by 5'/3'-nucleotidase: surE.

Name of this pathway: Purine metabolism - Luteibacter aegosomatis
KEGG pathway laeg00230
Class: Metabolism > Nucleotide metabolism

## Modules complete in this genome
  De novo purine biosynthesis, PRPP + glutamine => IMP (M00048)
  Adenine ribonucleotide biosynthesis, IMP => ADP,ATP (M00049)
